Pregnenolone biosynthesis

Organism: Schizosaccharomyces pombe
Source: Reactome R-SPO-196108; GO: C21-steroid hormone biosynthetic process (GO:0006700)

Inferred computationally, by protein orthology, from the curated human pathway; names of forms and residue numbers follow that pathway's proteins.

Parent pathway: Metabolism of steroid hormones

PMID: 15583024, 11181954

Steps:

Reaction 1: Reduction of isocaproaldehyde to 4-methylpentan-1-ol
Equation: H+ + ISCAL + NADPH => MePeOH + NADP+
Location: cytosol
Catalyst: Homologues of AKR1B1, aldose reductase (NADPH) activity (EC 1.1.1.21)
Where:
  ISCAL = 4-methylpentanal
  MePeOH = 4-methylpentan-1-ol
  Homologues of AKR1B1 = any of AKR1B1 (SPAC19G12.09), AKR1B1 (SPBC8E4.04), AKR1B1 (SPAC26F1.07)
PMID: 15181092, 8645003

Genes (3): SPAC19G12.09, SPAC26F1.07, SPBC8E4.04